A KEGG organism pathway
Organism: Shewanella psychromarinicola (Prokaryotes > Bacteria > other Gammaproteobacteria > Shewanella)
The steps and any description are KEGG's general ones. This genome's genes are matched to them by orthology.

Genes:
- EGC80_04925: 3'-5' exonuclease [K02342; EC 2.7.7.7]
- EGC80_14955: DNA polymerase III subunit epsilon [K02342; EC 2.7.7.7]
- EGC80_17580: 3'-5' exonuclease [K02342; EC 2.7.7.7]
- EGC80_18825: 3'-5' exonuclease [K02342; EC 2.7.7.7]
- EGC80_19950: DNA polymerase III subunit alpha [K02337; EC 2.7.7.7]
- EGC80_18915: DNA polymerase III subunit gamma/tau [K02343; EC 2.7.7.7]
- holB (EGC80_14785): DNA polymerase III subunit delta' [K02341; EC 2.7.7.7]
- holA (EGC80_09105): DNA polymerase III subunit delta [K02340; EC 2.7.7.7]
- EGC80_21835: DNA polymerase III subunit chi [K02339; EC 2.7.7.7]
- EGC80_04960: DNA polymerase III subunit beta [K02338; EC 2.7.7.7]
- dnaB (EGC80_08120): replicative DNA helicase [K02314; EC 5.6.2.3]
- EGC80_09965: DNA primase [K02316; EC 2.7.7.101]
- EGC80_06375: single-stranded DNA-binding protein [K03111]
- EGC80_00820: ribonuclease HI [K03469; EC 3.1.26.4]
- EGC80_14950: ribonuclease HI [K03469; EC 3.1.26.4]
- EGC80_19955: ribonuclease HII [K03470; EC 3.1.26.4]
- polA (EGC80_04405): DNA polymerase I [K02335; EC 2.7.7.7]
- ligA (EGC80_19200): NAD-dependent DNA ligase LigA [K01972; EC 6.5.1.2]

Name of this pathway: DNA replication - Shewanella psychromarinicola
KEGG pathway spsr03030
Class: Genetic Information Processing > Replication and repair
